Organism: Sus scrofa
Source: Rat Genome Database Pathway Ontology annotations
Evidence codes: ISO sequence orthology

Genes annotated directly (1):
- GPER1 (G protein-coupled estrogen receptor 1): ISO PMID:19095043

Further genes annotated to more specific terms (11):
- ESR1 (estrogen receptor 1)
- GNG12 (G protein subunit gamma 12)
- PRKACB (protein kinase cAMP-activated catalytic subunit beta)
- PPP1CA (protein phosphatase 1 catalytic subunit alpha)
- GNB1 (G protein subunit beta 1)
- HTR7 (5-hydroxytryptamine receptor 7)
- GNAS (GNAS complex locus)
- HTR6 (5-hydroxytryptamine receptor 6)
- HTR4 (5-hydroxytryptamine receptor 4)
- CREB1 (cAMP responsive element binding protein 1)
- ADCY2 (adenylate cyclase 2)

Pathway: serotonin signaling pathway
Serotonin signaling exerts many roles, from regulation of appetite, mood and sleep to involvement in learning and memory and in muscle contraction. Serotonin signals via several receptors known as 5-hydroxytryptamine or 5-HT receptors. With one exception, 5-HT receptors are G protein-coupled receptors engaging distinct G protein signaling to elicit distinct, both inhibitory and excitatory responses.
Identifier: PW:0000854
Parent terms: is a neuron-to-neuron signaling pathway via the chemical synapse; is a amine and amino acid-derived hormone signaling pathway; is a chemical compound signaling pathway
Child terms with annotated genes: serotonin signaling pathway via receptors engaging G alphas protein family (11)
